FMN biosynthesis in Teichococcus aestuarii

Class: Cofactor biosynthesis. Proteins placed by automatic annotation (unreviewed entries).

Sub-pathway: FMN from riboflavin (ATP route)
Step 1 of 1: riboflavin kinase (EC 2.7.1.26); FAD synthase (EC 2.7.7.2). Genes: CR165_09560 (A0A2U1V4N4)
  riboflavin + ATP = FMN + ADP + H(+) [RHEA:14357]
  FMN + ATP + H(+) = FAD + diphosphate [RHEA:17237]
